Pyrimidine metabolism - Anoxybacillus sp. PDR2
KEGG pathway and00240
Organism: Anoxybacillus sp. PDR2 (Prokaryotes > Bacteria > Bacilli > Anoxybacillus)
Genes are placed on KEGG's reference pathway by orthology. The organism may not use every step.
Class: Metabolism > Nucleotide metabolism

Pyrimidine degradation, uracil => beta-alanine, thymine => 3-aminoisobutanoate (module M00046, complete in this genome)
(1) Uracil <=> 5,6-Dihydrouracil. 5,6-Dihydrouracil + NAD+ <=> Uracil + NADH + H+ (R00977, EC 1.3.1.1). Catalysed by dihydropyrimidine dehydrogenase (NAD+) subunit PreT: GRQ40_07815; dihydropyrimidine dehydrogenase (NAD+) subunit PreA: preA (GRQ40_07820).
(2) 5,6-Dihydrouracil <=> 3-Ureidopropionate. 5,6-Dihydrouracil + H2O <=> 3-Ureidopropionate (R02269, EC 3.5.2.2). Catalysed by dihydropyrimidinase: hydA (GRQ40_07825).
(3) 3-Ureidopropionate => beta-Alanine. 3-Ureidopropionate + H2O <=> beta-Alanine + CO2 + Ammonia (R00905, EC 3.5.1.6). Catalysed by beta-ureidopropionase / N-carbamoyl-L-amino-acid hydrolase: GRQ40_01335.
(4) New starting compound: Thymine <=> (R)-5,6-Dihydrothymine. (R)-5,6-Dihydrothymine + NAD+ <=> Thymine + NADH + H+ (R11026, EC 1.3.1.1). Catalysed by dihydropyrimidine dehydrogenase (NAD+) subunit PreT: GRQ40_07815; dihydropyrimidine dehydrogenase (NAD+) subunit PreA: preA.
(5) (R)-5,6-Dihydrothymine <=> (R)-3-Ureidoisobutyrate. (R)-5,6-Dihydrothymine + H2O <=> (R)-3-Ureidoisobutyrate (R03055, EC 3.5.2.2). Catalysed by dihydropyrimidinase: hydA.
(6) (R)-3-Ureidoisobutyrate => (R)-3-Amino-2-methylpropanoate. (R)-3-Ureidoisobutyrate + H2O <=> (R)-3-Amino-2-methylpropanoate + CO2 + Ammonia (R04666, EC 3.5.1.6). Catalysed by beta-ureidopropionase / N-carbamoyl-L-amino-acid hydrolase: GRQ40_01335.

Pyrimidine ribonucleotide biosynthesis, UMP => UDP/UTP,CDP/CTP (module M00052, complete in this genome)
(1) UMP <=> UDP. ATP + UMP <=> ADP + UDP (R00158, EC 2.7.4.22). Catalysed by uridylate kinase: GRQ40_06835.
(2) UDP <=> UTP. ATP + UDP <=> ADP + UTP (R00156, EC 2.7.4.6). Catalysed by nucleoside-diphosphate kinase: GRQ40_11815.
(3) UTP => CTP. ATP + UTP + Ammonia <=> ADP + Orthophosphate + CTP (R00571, EC 6.3.4.2). Catalysed by CTP synthase: GRQ40_17750. Alternatively: ATP + UTP + L-Glutamine + H2O <=> ADP + Orthophosphate + CTP + L-Glutamate (R00573, EC 6.3.4.2). Catalysed by CTP synthase: GRQ40_17750.
(4) CTP <=> CDP. ATP + CDP <=> ADP + CTP (R00570, EC 2.7.4.6). Catalysed by nucleoside-diphosphate kinase: GRQ40_11815.

Deoxyribonucleotide biosynthesis, ADP/GDP/CDP/UDP => dATP/dGTP/dCTP/dUTP (module M00053, complete in this genome)
(1) ADP => dADP. dADP + Thioredoxin disulfide + H2O <=> Thioredoxin + ADP (R02017, EC 1.17.4.1). Catalysed by ribonucleoside-diphosphate reductase alpha chain: GRQ40_03515; ribonucleoside-diphosphate reductase beta chain: GRQ40_03510.
(2) dADP => dATP. ATP + dADP <=> ADP + dATP (R01137, EC 2.7.4.6). Catalysed by nucleoside-diphosphate kinase: GRQ40_11815.
(3) New starting compound: GDP => dGDP. dGDP + Thioredoxin disulfide + H2O <=> GDP + Thioredoxin (R02019, EC 1.17.4.1). Catalysed by ribonucleoside-diphosphate reductase alpha chain: GRQ40_03515; ribonucleoside-diphosphate reductase beta chain: GRQ40_03510.
(4) dGDP => dGTP. ATP + dGDP <=> ADP + dGTP (R01857, EC 2.7.4.6). Catalysed by nucleoside-diphosphate kinase: GRQ40_11815.
(5) New starting compound: CDP => dCDP. dCDP + Thioredoxin disulfide + H2O <=> Thioredoxin + CDP (R02024, EC 1.17.4.1). Catalysed by ribonucleoside-diphosphate reductase alpha chain: GRQ40_03515; ribonucleoside-diphosphate reductase beta chain: GRQ40_03510.
(6) dCDP <=> dCTP. ATP + dCDP <=> ADP + dCTP (R02326, EC 2.7.4.6). Catalysed by nucleoside-diphosphate kinase: GRQ40_11815.
(7) New starting compound: UDP => dUDP. dUDP + Thioredoxin disulfide + H2O <=> Thioredoxin + UDP (R02018, EC 1.17.4.1). Catalysed by ribonucleoside-diphosphate reductase alpha chain: GRQ40_03515; ribonucleoside-diphosphate reductase beta chain: GRQ40_03510.
(8) dUDP <=> dUTP. ATP + dUDP <=> ADP + dUTP (R02331, EC 2.7.4.6). Catalysed by nucleoside-diphosphate kinase: GRQ40_11815.

De novo pyrimidine biosynthesis, glutamine (+ PRPP) => UMP (module M00051, partly present)
(1) L-Glutamine => Carbamoyl phosphate. 2 ATP + L-Glutamine + HCO3- + H2O <=> 2 ADP + Orthophosphate + L-Glutamate + Carbamoyl phosphate (R00575, EC 6.3.5.5). Catalysed by carbamoyl-phosphate synthase large subunit: GRQ40_04165, carB (GRQ40_06355); carbamoyl-phosphate synthase small subunit: GRQ40_04160, carA (GRQ40_06350).
(2) Carbamoyl phosphate => N-Carbamoyl-L-aspartate. Carbamoyl phosphate + L-Aspartate <=> Orthophosphate + N-Carbamoyl-L-aspartate (R01397, EC 2.1.3.2). Catalysed by aspartate carbamoyltransferase catalytic subunit: GRQ40_06340.
(3) N-Carbamoyl-L-aspartate <=> (S)-Dihydroorotate. (S)-Dihydroorotate + H2O <=> N-Carbamoyl-L-aspartate (R01993, EC 3.5.2.3). Catalysed by dihydroorotase: GRQ40_06345.
(4) (S)-Dihydroorotate <=> Orotate. (S)-Dihydroorotate + NAD+ <=> Orotate + H+ + NADH (R01869, EC 1.3.1.14). Catalysed by dihydroorotate dehydrogenase electron transfer subunit: GRQ40_06360; dihydroorotate dehydrogenase (NAD+) catalytic subunit: GRQ40_06365.
(5) Orotate + 5-Phospho-alpha-D-ribose 1-diphosphate <=> Orotidine 5'-phosphate. Orotidine 5'-phosphate + Diphosphate <=> Orotate + 5-Phospho-alpha-D-ribose 1-diphosphate (R01870, EC 2.4.2.10). Catalysed by orotate phosphoribosyltransferase: GRQ40_06375.
(6) Orotidine 5'-phosphate => UMP. Orotidine 5'-phosphate <=> UMP + CO2 (R00965, EC 4.1.1.23). Catalysed by orotidine-5'-phosphate decarboxylase: pyrF (GRQ40_06370).

Pyrimidine deoxyribonucleotide biosynthesis, UDP => dTTP (module M00938, partly present)
(1) UDP => dUDP. Reaction R02018 (GRQ40_03515, GRQ40_03510), as in step 7 of module M00053.
(2) dUDP <=> dUTP. Reaction R02331 (GRQ40_11815), as in step 8 of module M00053.
(3) dUTP => dUMP. Reaction R02100. No gene is listed for this step.
(4) dUMP => dTMP. dUMP + 5,10-Methylenetetrahydrofolate <=> Dihydrofolate + dTMP (R02101, EC 2.1.1.45). Catalysed by thymidylate synthase: thyA (GRQ40_08395).
(5) dTMP => dTDP. ATP + dTMP <=> ADP + dTDP (R02094, EC 2.7.4.9). Catalysed by dTMP kinase: GRQ40_00210.
(6) dTDP <=> dTTP. ATP + dTDP <=> ADP + dTTP (R02093, EC 2.7.4.6). Catalysed by nucleoside-diphosphate kinase: GRQ40_11815.

Further reactions
* Uracil => UMP. UMP + Diphosphate <=> Uracil + 5-Phospho-alpha-D-ribose 1-diphosphate (R00966, EC 2.4.2.9). Catalysed by uracil phosphoribosyltransferase: GRQ40_17620; pyrimidine operon attenuation protein / uracil phosphoribosyltransferase: pyrR (GRQ40_06330).
* Uridine => UMP. ATP + Uridine <=> ADP + UMP (R00964, EC 2.7.1.48). Catalysed by uridine kinase: GRQ40_13510.
* Uracil <=> Pseudouridine 5'-phosphate. Uracil + D-Ribose 5-phosphate <=> Pseudouridine 5'-phosphate + H2O (R01055, EC 4.2.1.70). Catalysed by pseudouridylate synthase: GRQ40_10805.
* Uridine => UMP. UTP + Uridine <=> UDP + UMP (R00967). Catalysed by uridine kinase: GRQ40_13510.
* Uridine => UMP. GTP + Uridine <=> GDP + UMP (R00968, EC 2.7.1.48). Catalysed by uridine kinase: GRQ40_13510.
* Uridine => UMP. ITP + Uridine <=> IDP + UMP (R00970). Catalysed by uridine kinase: GRQ40_13510.
* Uridine <=> Uracil. Uridine + Orthophosphate <=> Uracil + alpha-D-Ribose 1-phosphate (R01876, EC 2.4.2.2). Catalysed by pyrimidine-nucleoside phosphorylase: GRQ40_12310.
* Uridine => UMP. dGTP + Uridine <=> dGDP + UMP (R01880). Catalysed by uridine kinase: GRQ40_13510.
* Uridine => UMP. dTTP + Uridine <=> dTDP + UMP (R02097). Catalysed by uridine kinase: GRQ40_13510.
* Uridine => UMP. dCTP + Uridine <=> dCDP + UMP (R02327). Catalysed by uridine kinase: GRQ40_13510.
* Uridine => UMP. dUTP + Uridine <=> dUDP + UMP (R02332). Catalysed by uridine kinase: GRQ40_13510.
* dUMP => dUDP. ATP + dUMP <=> ADP + dUDP (R02098, EC 2.7.4.9). Catalysed by dTMP kinase: GRQ40_00210.
* Deoxyuridine => dUMP. ATP + Deoxyuridine <=> ADP + dUMP (R02099, EC 2.7.1.21). Catalysed by thymidine kinase: GRQ40_17705.
* Deoxyuridine <=> Uracil. Deoxyuridine + Orthophosphate <=> Uracil + 2-Deoxy-D-ribose 1-phosphate (R02484, EC 2.4.2.2). Catalysed by pyrimidine-nucleoside phosphorylase: GRQ40_12310.
* Thymidine => dTMP. ATP + Thymidine <=> ADP + dTMP (R01567, EC 2.7.1.21). Catalysed by thymidine kinase: GRQ40_17705.
* Thymidine <=> Thymine + 2-Deoxy-D-ribose 1-phosphate. Thymidine + Orthophosphate <=> Thymine + 2-Deoxy-D-ribose 1-phosphate (R01570, EC 2.4.2.2). Catalysed by pyrimidine-nucleoside phosphorylase: GRQ40_12310.
* dTTP => dTMP. dTTP + H2O <=> dTMP + Diphosphate (R11323, EC 3.6.1.-). Catalysed by nucleoside triphosphate pyrophosphatase: GRQ40_13935.
* UTP => UMP. UTP + H2O <=> UMP + Diphosphate (R00662, EC 3.6.1.-). Catalysed by nucleoside triphosphate pyrophosphatase: GRQ40_13935.
* CTP => CMP. CTP + H2O <=> CMP + Diphosphate (R00515, EC 3.6.1.-). Catalysed by nucleoside triphosphate pyrophosphatase: GRQ40_13935.
* Cytosine <=> Cytidine. Cytidine + Orthophosphate <=> Cytosine + alpha-D-Ribose 1-phosphate (R02296, EC 2.4.2.2). Catalysed by pyrimidine-nucleoside phosphorylase: GRQ40_12310.
* Cytidine => CMP. ATP + Cytidine <=> ADP + CMP (R00513, EC 2.7.1.48). Catalysed by uridine kinase: GRQ40_13510.
* Cytidine => CMP. UTP + Cytidine <=> UDP + CMP (R00516). Catalysed by uridine kinase: GRQ40_13510.
* CMP <=> CDP. ATP + CMP <=> ADP + CDP (R00512, EC 2.7.4.25). Catalysed by CMP/dCMP kinase: GRQ40_11900.
* dCMP => dUMP. dCMP + H2O <=> dUMP + Ammonia (R01663, EC 3.5.4.12). Catalysed by dCMP deaminase: GRQ40_13360.
* Deoxycytidine => dCMP. ATP + Deoxycytidine <=> ADP + dCMP (R01666, EC 2.7.1.74). Catalysed by deoxyadenosine/deoxycytidine kinase: GRQ40_00115.
* dCMP <=> dCDP. ATP + dCMP <=> ADP + dCDP (R01665, EC 2.7.4.25). Catalysed by CMP/dCMP kinase: GRQ40_11900.
* 2'-Deoxy-5-hydroxymethylcytidine-5'-diphosphate => 2'-Deoxy-5-hydroxymethylcytidine-5'-triphosphate. 2'-Deoxy-5-hydroxymethylcytidine-5'-diphosphate + ATP <=> 2'-Deoxy-5-hydroxymethylcytidine-5'-triphosphate + ADP (R00139, EC 2.7.4.6). Catalysed by nucleoside-diphosphate kinase: GRQ40_11815.
* Deoxycytidine => Deoxyuridine. Deoxycytidine + H2O <=> Deoxyuridine + Ammonia (R02485, EC 3.5.4.5). Catalysed by cytidine deaminase: GRQ40_13225.
* Cytidine => CMP. GTP + Cytidine <=> GDP + CMP (R00517, EC 2.7.1.48). Catalysed by uridine kinase: GRQ40_13510.
* Cytidine => CMP. dATP + Cytidine <=> dADP + CMP (R01548). Catalysed by uridine kinase: GRQ40_13510.
* Cytidine => Uridine. Cytidine + H2O <=> Uridine + Ammonia (R01878, EC 3.5.4.5). Catalysed by cytidine deaminase: GRQ40_13225.
* Cytidine => CMP. dGTP + Cytidine <=> dGDP + CMP (R02091). Catalysed by uridine kinase: GRQ40_13510.
* Cytidine => CMP. dCTP + Cytidine <=> dCDP + CMP (R02371). Catalysed by uridine kinase: GRQ40_13510.
* Cytidine => CMP. dUTP + Cytidine <=> dUDP + CMP (R02372). Catalysed by uridine kinase: GRQ40_13510.
* 2',3'-Cyclic UMP => 3'-UMP. 2',3'-Cyclic UMP + H2O <=> 3'-UMP (R03538, EC 3.1.4.16). Catalysed by 2',3'-cyclic-nucleotide 2'-phosphodiesterase: GRQ40_07070.
* 2',3'-Cyclic CMP => 3'-CMP. 2',3'-Cyclic CMP + H2O <=> 3'-CMP (R03929, EC 3.1.4.16). Catalysed by 2',3'-cyclic-nucleotide 2'-phosphodiesterase: GRQ40_07070.

Modules complete in this genome
* Pyrimidine degradation, uracil => beta-alanine, thymine => 3-aminoisobutanoate (M00046)
* Pyrimidine ribonucleotide biosynthesis, UMP => UDP/UTP,CDP/CTP (M00052)
* Deoxyribonucleotide biosynthesis, ADP/GDP/CDP/UDP => dATP/dGTP/dCTP/dUTP (M00053)
